Organism: Phialophora macrospora. Proteins placed by automatic annotation (unreviewed entries).

Sub-pathway: 4-aminobenzoate from chorismate
Step 1 of 2: aminodeoxychorismate synthase (EC 2.6.1.85). Genes: PV04_03114 (A0A0D2GFA8)
  chorismate + L-glutamine = 4-amino-4-deoxychorismate + L-glutamate [RHEA:11672]

Sub-pathway: 7,8-dihydrofolate from 2-amino-4-hydroxy-6-hydroxymethyl-7,8-dihydropteridine diphosphate and 4-aminobenzoate
Step 1 of 2: dihydropteroate synthase (EC 2.5.1.15); 2-amino-4-hydroxy-6-hydroxymethyldihydropteridine diphosphokinase (EC 2.7.6.3); dihydroneopterin aldolase (EC 4.1.2.25). Genes: PV04_05892 (A0A0D2DWU0)
  (7,8-dihydropterin-6-yl)methyl diphosphate + 4-aminobenzoate = 7,8-dihydropteroate + diphosphate [RHEA:19949]
  6-hydroxymethyl-7,8-dihydropterin + ATP = (7,8-dihydropterin-6-yl)methyl diphosphate + AMP + H(+) [RHEA:11412]
  7,8-dihydroneopterin = 6-hydroxymethyl-7,8-dihydropterin + glycolaldehyde [RHEA:10540]

Not placed at a step:
Other members. Genes: PV04_09845 (A0A0D2CD19)

Pathway: tetrahydrofolate biosynthesis (cofactor biosynthesis) in Phialophora macrospora.
